S-adenosyl-L-methionine biosynthesis in Cohaesibacter gelatinilyticus

Class: Amino-acid biosynthesis. Proteins placed by automatic annotation (unreviewed entries).

Sub-pathway: S-adenosyl-L-methionine from L-methionine
Step 1 of 1: methionine adenosyltransferase (EC 2.5.1.6). Genes: metK (SAMN06265368_3074, A0A285PEV4)
  L-methionine + ATP + H2O = S-adenosyl-L-methionine + phosphate + diphosphate [RHEA:21080]
